Organism: Absidia repens. Proteins placed by automatic annotation (unreviewed entries).

Sub-pathway: UMP from uridine
Step 1 of 1: uridine/cytidine kinase (EC 2.7.1.48). Genes: BCR42DRAFT_374735 (A0A1X2IGM8)
  cytidine + ATP = CMP + ADP + H(+) [RHEA:24674]
  uridine + ATP = UMP + ADP + H(+) [RHEA:16825]

Not placed at a step:
Other members. Genes: BCR42DRAFT_373068 (A0A1X2IJK6)

Pathway: UMP biosynthesis via salvage pathway (pyrimidine metabolism) in Absidia repens.
